External stimuli response > salinity > SOS (Salt Overly Sensitive) signalling pathway > regulatory factor (SOS5)
Trifolium pratense, MapMan bin assignment (PLAZA 5.0)

Identifier: 26.6.1.4
Parent bin: External stimuli response > salinity > SOS (Salt Overly Sensitive) signalling pathway

Genes assigned to this bin (1):
- TPR.G30928
